Organism: Oryza sativa ssp. japonica
Source: MapMan bin assignment (PLAZA 5.0)

Genes assigned to this bin (4):
- LOC4334137 (two pore potassium channel a-like)
- LOC4342213 (two pore potassium channel b-like)
- LOC4346662 (two pore potassium channel c)
- LOC4325287 (two-pore potassium channel 2)

MapMan bin: Solute transport > channels > VIC superfamily > voltage-gated potassium cation channel (TPK/KCO)
Identifier: 24.3.2.3
Parent bin: Solute transport > channels > VIC superfamily
